Organism: Saccharopolyspora aridisoli. Proteins placed by automatic annotation (unreviewed entries).

Sub-pathway: GMP from XMP (L-Gln route)
Step 1 of 1: GMP synthase (glutamine-hydrolyzing) (EC 6.3.5.2). Genes: guaA (E1161_12450, A0A4R4ULF5)
  XMP + L-glutamine + ATP + H2O = GMP + L-glutamate + AMP + diphosphate + 2 H(+) [RHEA:11680]

Pathway: GMP biosynthesis (purine metabolism) in Saccharopolyspora aridisoli.
